D-Glutamine and D-glutamate metabolism in Pseudactinobacillus ducreyi
Subsystem of 730.57 (emmamglass/PATHGENN), a genome-scale metabolic model of Pseudactinobacillus ducreyi. It holds 3 reactions and 4 genes.
The model file names no subsystems; reactions are grouped by the subsystem or pathway that their identifiers have in BiGG, VMH, KEGG or MetaCyc, so a group may be only a fragment of its pathway.
Gene identifiers with a prefix, such as hdu:HD_1906, appear to be sequence matches in KEGG and can belong to other species.

- L-Glutamate <=> D-Glutamate in the cytosol. Glutamate Racemase (EC 5.1.1.3), encoded by hdu:HD_1906.
- UDP-N-acetylmuramoyl-L-alanine + ATP + D-Glutamate => UDP-N-acetylmuramoyl-L-alanyl-D-glutamate + ADP + Phosphate + H+ in the cytosol. UDP-N-acetylmuramoyl-L-alanine:D-glutamate ligase(ADP-forming) (EC 6.3.2.9), encoded by hdu:HD_0245.
- UDP-MurNAc + ATP + L-Alanine => UDP-N-acetylmuramoyl-L-alanine + ADP + Phosphate + H+ in the cytosol. UDP-N-acetylmuramate:L-alanine ligase (ADP-forming) (EC 6.3.2.8), encoded by hdu:HD_0823 or hsc:HVS_00520.

Genes: hdu:HD_1906, hdu:HD_0823, hsc:HVS_00520, hdu:HD_0245